Organism: Oropetium thomaeum
Source: MapMan bin assignment (PLAZA 5.0)

Lysine acetyltransferase (1):
Ot_Chr5_g03349

MapMan bin: Photosynthesis > photophosphorylation > photosystem II > photosynthetic acclimation > regulatory acetylation
Identifier: 1.1.1.5.2
Parent bin: Photosynthesis > photophosphorylation > photosystem II > photosynthetic acclimation
Child terms with annotated genes: Photosynthesis > photophosphorylation > photosystem II > photosynthetic acclimation > regulatory acetylation > lysine acetyltransferase (NSI) (1)
